Vitamin B12 metabolism in Cutibacterium acnes PA 12 1 L1
Subsystem of AGORA2 Cutibacterium acnes PA 12 1 L1, a genome-scale metabolic model of Cutibacterium acnes PA 12 1 L1, version 2.01. It holds 26 reactions and 14 genes.

- ATP + Cobinamide + H+ <=> Adenosyl cobinamide + triphosphate(5-) in the cytosol. Cobinamide adenyltransferase (EC 2.5.1.17), encoded by Cutibacterium_acnes_PA_12_1_L1__.RAST.CDS.454.
- Adenosyl cobinamide + ATP => Adenosyl cobinamide phosphate + ADP + H+ in the cytosol. Adenosyl cobinamide kinase (EC 2.7.1.156), no gene assigned.
- Adenosyl cobinamide phosphate + GTP + H+ => Adenosine-GDP-cobinamide + Diphosphate in the cytosol. Adenosyl cobinamide phosphate guanyltransferase (EC 2.7.1.156), no gene assigned.
- Adenosine-GDP-cobinamide + N1-(alpha-D-ribosyl)-5,6-dimethylbenzimidazole => Adenosylcobalamin + GMP + H+ in the cytosol. Adenosylcobalamin 5-phosphate synthase (EC 3.1.3.73), encoded by Cutibacterium_acnes_PA_12_1_L1__.RAST.CDS.459.
- cobalt-precorrin 8 <=> Cobyrinate in the cytosol. precorrin-8X methylmutase (EC 5.4.1.2), encoded by Cutibacterium_acnes_PA_12_1_L1__.RAST.CDS.447.
- 2 S-Adenosyl-L-methionine + Coproporphyrinogen III => 2 CO2 + 2 5-Deoxyadenosine + 2 L-methionine + Protoporphyrinogen IX in the cytosol. Oxygen Independent coproporphyrinogen-III oxidase (EC 1.3.99.22), no gene assigned.
- 2 Cob(II)yrinate a,c diamide + NADH => 2 Cob(I)yrinate a,c diamide + H+ + NAD+ in the cytosol. cob(II)yrinic acid a,c-diamide reductase (EC 1.16.8.1), encoded by Cutibacterium_acnes_PA_12_1_L1__.RAST.CDS.990.
- ATP + Cob(I)yrinate a,c diamide + H+ => Adenosyl cobyrinate diamide + triphosphate(5-) in the cytosol. cob(I)yrinic acid a,c-diamide adenosyltransferase (EC 2.5.1.17), encoded by Cutibacterium_acnes_PA_12_1_L1__.RAST.CDS.454.
- Adenosyl cobyrinate diamide + 4 ATP + 4 L-glutamine + 4 H2O => adenosyl-cobyric acid + 4 ADP + 4 L-glutamate + 4 H+ + 4 phosphate in the cytosol. adenosylcobyric acid synthase (glutamine-hydrolysing) (EC 6.3.5.10), encoded by Cutibacterium_acnes_PA_12_1_L1__.RAST.CDS.436.
- adenosyl-cobyric acid + 1-Aminopropan-2-ol + ATP => Adenosyl cobinamide + ADP + H+ + phosphate in the cytosol. adenosylcobinamide-phosphate synthase (EC 6.3.1.10), encoded by Cutibacterium_acnes_PA_12_1_L1__.RAST.CDS.435.
- adenosyl-cobyric acid + D-1-Aminopropan-2-ol O-phosphate + ATP => Adenosyl cobinamide phosphate + ADP + H+ + phosphate in the cytosol. adenosylcobinamide-phosphate synthase (EC 6.3.1.10), encoded by Cutibacterium_acnes_PA_12_1_L1__.RAST.CDS.435.
- S-Adenosyl-L-methionine + Precorrin 3B => S-Adenosyl-L-homocysteine + 3 H+ + Precorrin 4 in the cytosol. precorrin-3B C17-methyltransferase (EC 2.1.1.131), encoded by Cutibacterium_acnes_PA_12_1_L1__.RAST.CDS.439.
- S-Adenosyl-L-methionine + Precorrin 1 <=> S-Adenosyl-L-homocysteine + dihydrosirohydrochlorin in the cytosol. S adenosyl L methionine precorrin 1 C methyltransferase, encoded by Cutibacterium_acnes_PA_12_1_L1__.RAST.CDS.345 or Cutibacterium_acnes_PA_12_1_L1__.RAST.CDS.456 or Cutibacterium_acnes_PA_12_1_L1__.RAST.CDS.440.
- S-Adenosyl-L-methionine + Uroporphyrinogen III <=> S-Adenosyl-L-homocysteine + H+ + Precorrin 1 in the cytosol. S adenosyl L methionine uroporphyrinogen III C methyltransferase, encoded by Cutibacterium_acnes_PA_12_1_L1__.RAST.CDS.440 or Cutibacterium_acnes_PA_12_1_L1__.RAST.CDS.456 or Cutibacterium_acnes_PA_12_1_L1__.RAST.CDS.345.
- S-Adenosyl-L-methionine + dihydrosirohydrochlorin => S-Adenosyl-L-homocysteine + H+ + Precorrin 3 A in the cytosol. precorrin-2 C20-methyltransferase (EC 2.1.1.130), encoded by Cutibacterium_acnes_PA_12_1_L1__.RAST.CDS.437.
- dihydrosirohydrochlorin + NAD+ => H+ + NADH + sirohydrochlorin in the cytosol. sirohydrochlorin dehydrogenase (NAD) (EC 1.3.1.76, 2.1.1.107), no gene assigned.
- Co2+ + sirohydrochlorin => cobalt-precorrin 2 + H+ in the cytosol. sirohydrochlorin cobaltochelatase, irreversible (EC 4.99.1.3), encoded by Cutibacterium_acnes_PA_12_1_L1__.RAST.CDS.440.
- S-Adenosyl-L-methionine + cobalt-precorrin 2 => S-Adenosyl-L-homocysteine + cobalt-precorrin 3 + H+ in the cytosol. precorrin-2 C20-methyltransferase (EC 2.1.1.130), encoded by Cutibacterium_acnes_PA_12_1_L1__.RAST.CDS.437.
- S-Adenosyl-L-methionine + cobalt-precorrin 3 => S-Adenosyl-L-homocysteine + cobalt-precorrin 4 in the cytosol. precorrin-3B C17-methyltransferase (EC 2.1.1.131), encoded by Cutibacterium_acnes_PA_12_1_L1__.RAST.CDS.439.
- S-Adenosyl-L-methionine + cobalt-precorrin 4 => S-Adenosyl-L-homocysteine + cobalt-precorrin 5 + H+ in the cytosol. precorrin-4 C11-methyltransferase (EC 2.1.1.133), encoded by Cutibacterium_acnes_PA_12_1_L1__.RAST.CDS.438.
- Fe2+ + sirohydrochlorin => 3 H+ + Siroheme in the cytosol. sirohydrochlorin ferrochelatase (EC 2.1.1.107, 1.3.1.76, 4.99.1.4), no gene assigned.
- S-Adenosyl-L-methionine + Precorrin 4 => S-Adenosyl-L-homocysteine + H+ + Precorrin 5 in the cytosol. precorrin-4 C11-methyltransferase (EC 2.1.1.133), encoded by Cutibacterium_acnes_PA_12_1_L1__.RAST.CDS.438.
- S-Adenosyl-L-methionine + H2O + Precorrin 5 => Acetate + S-Adenosyl-L-homocysteine + H+ + Precorrin 6A in the cytosol. Precorrin 5 <=> Precorrin 6X (EC 2.1.1.152), encoded by Cutibacterium_acnes_PA_12_1_L1__.RAST.CDS.1970.
- H+ + Precorrin 8 => Hydrogenobyrinate in the cytosol. precorrin-8X methylmutase (EC 5.4.1.2), encoded by Cutibacterium_acnes_PA_12_1_L1__.RAST.CDS.447.
- N1-(5-Phospho-alpha-D-ribosyl)-5,6-dimethylbenzimidazole + H2O => phosphate + N1-(alpha-D-ribosyl)-5,6-dimethylbenzimidazole in the cytosol. alpha-ribazole 5-phosphate phosphatase (EC 3.1.3.-), no gene assigned.
- H+ + L-Threonine O-3-phosphate => D-1-Aminopropan-2-ol O-phosphate + CO2 in the cytosol. threonine-phosphate decarboxylase (EC 4.1.1.81), encoded by Cutibacterium_acnes_PA_12_1_L1__.RAST.CDS.455.